Phenylalanine, tyrosine and tryptophan biosynthesis - Thalassoglobus polymorphus
KEGG pathway tpol00400
Organism: Thalassoglobus polymorphus (Prokaryotes > Bacteria > Planctomycetota > Thalassoglobus)
Derived from the reference map by orthology, which does not show that the pathway is active here.
Class: Metabolism > Amino acid metabolism

Shikimate pathway, phosphoenolpyruvate + erythrose-4P => chorismate (module M00022, complete in this genome)
1. Phosphoenolpyruvate + D-Erythrose 4-phosphate => 2-Dehydro-3-deoxy-D-arabino-heptonate 7-phosphate. Phosphoenolpyruvate + D-Erythrose 4-phosphate + H2O <=> 2-Dehydro-3-deoxy-D-arabino-heptonate 7-phosphate + Orthophosphate (R01826, EC 2.5.1.54). Catalysed by 3-deoxy-7-phosphoheptulonate synthase: aroF_1 (Mal48_08200), aroF_2 (Mal48_44320).
2. 2-Dehydro-3-deoxy-D-arabino-heptonate 7-phosphate => 3-Dehydroquinate. 2-Dehydro-3-deoxy-D-arabino-heptonate 7-phosphate <=> 3-Dehydroquinate + Orthophosphate (R03083, EC 4.2.3.4). Catalysed by 3-dehydroquinate synthase: aroB_1 (Mal48_34400), aroB_2 (Mal48_40070).
3. 3-Dehydroquinate <=> 3-Dehydroshikimate. 3-Dehydroquinate <=> 3-Dehydroshikimate + H2O (R03084, EC 4.2.1.10). Catalysed by 3-dehydroquinate dehydratase / shikimate dehydrogenase: aroE_1 (Mal48_38340).
4. 3-Dehydroshikimate <=> Shikimate. Shikimate + NADP+ <=> 3-Dehydroshikimate + NADPH + H+ (R02413, EC 1.1.1.25). Catalysed by 3-dehydroquinate dehydratase / shikimate dehydrogenase: aroE_1.
5. Shikimate => Shikimate 3-phosphate. ATP + Shikimate <=> ADP + Shikimate 3-phosphate (R02412, EC 2.7.1.71). Catalysed by shikimate kinase: aroK (Mal48_42570).
6. Shikimate 3-phosphate <=> 5-O-(1-Carboxyvinyl)-3-phosphoshikimate. Phosphoenolpyruvate + Shikimate 3-phosphate <=> Orthophosphate + 5-O-(1-Carboxyvinyl)-3-phosphoshikimate (R03460, EC 2.5.1.19). Catalysed by 3-phosphoshikimate 1-carboxyvinyltransferase: aroA (Mal48_48210).
7. 5-O-(1-Carboxyvinyl)-3-phosphoshikimate => Chorismate. 5-O-(1-Carboxyvinyl)-3-phosphoshikimate <=> Chorismate + Orthophosphate (R01714, EC 4.2.3.5). Catalysed by chorismate synthase: aroC (Mal48_02690).

Tryptophan biosynthesis, chorismate => tryptophan (module M00023, complete in this genome)
1. Chorismate => Anthranilate. Chorismate + Ammonia <=> Anthranilate + Pyruvate + H2O (R00985, EC 4.1.3.27). Catalysed by anthranilate synthase component I: trpE (Mal48_29760); anthranilate synthase component II: trpG (Mal48_20220), pabA (Mal48_21130). Alternatively: Chorismate + L-Glutamine <=> Anthranilate + Pyruvate + L-Glutamate (R00986, EC 4.1.3.27). Catalysed by anthranilate synthase component I: trpE; anthranilate synthase component II: trpG, pabA.
2. Anthranilate <=> N-(5-Phospho-D-ribosyl)anthranilate. N-(5-Phospho-D-ribosyl)anthranilate + Diphosphate <=> Anthranilate + 5-Phospho-alpha-D-ribose 1-diphosphate (R01073, EC 2.4.2.18). Catalysed by anthranilate phosphoribosyltransferase: trpD (Mal48_21070).
3. N-(5-Phospho-D-ribosyl)anthranilate <=> 1-(2-Carboxyphenylamino)-1-deoxy-D-ribulose 5-phosphate (R03509, EC 5.3.1.24). Catalysed by phosphoribosylanthranilate isomerase: trpF (Mal48_21080).
4. 1-(2-Carboxyphenylamino)-1-deoxy-D-ribulose 5-phosphate <=> Indoleglycerol phosphate. 1-(2-Carboxyphenylamino)-1-deoxy-D-ribulose 5-phosphate <=> Indoleglycerol phosphate + CO2 + H2O (R03508, EC 4.1.1.48). Catalysed by indole-3-glycerol phosphate synthase: trpC (Mal48_02850).
5. Indoleglycerol phosphate <=> L-Tryptophan. L-Serine + Indoleglycerol phosphate <=> L-Tryptophan + D-Glyceraldehyde 3-phosphate + H2O (R02722, EC 4.2.1.20). Catalysed by tryptophan synthase alpha chain: trpA (Mal48_29780); tryptophan synthase beta chain: trpB (Mal48_29790).

Phenylalanine biosynthesis, chorismate => phenylpyruvate => phenylalanine (module M00024, partly present)
1. Chorismate <=> Prephenate (R01715, EC 5.4.99.5). Catalysed by chorismate mutase: aroH (Mal48_20080); chorismate mutase / prephenate dehydratase: pheA (Mal48_33030).
2. Prephenate => Phenylpyruvate. Prephenate <=> Phenylpyruvate + H2O + CO2 (R01373, EC 4.2.1.51). Catalysed by chorismate mutase / prephenate dehydratase: pheA.
3. Phenylpyruvate <=> L-Phenylalanine. L-Phenylalanine + 2-Oxoglutarate <=> Phenylpyruvate + L-Glutamate (R00694, EC 2.6.1.1, 2.6.1.9). Catalysed by aspartate aminotransferase: Mal48_16570; histidinol-phosphate aminotransferase: hisC (Mal48_08770).

Further reactions
* 3-(4-Hydroxyphenyl)pyruvate <=> L-Tyrosine. L-Tyrosine + 2-Oxoglutarate <=> 3-(4-Hydroxyphenyl)pyruvate + L-Glutamate (R00734, EC 2.6.1.1, 2.6.1.9). Catalysed by aspartate aminotransferase: Mal48_16570; histidinol-phosphate aminotransferase: hisC.
* L-Arogenate => L-Phenylalanine. L-Arogenate <=> L-Phenylalanine + H2O + CO2 (R00691, EC 4.2.1.51). Catalysed by chorismate mutase / prephenate dehydratase: pheA.
* Shikimate <=> 3-Dehydroshikimate. Shikimate + PQQ <=> 3-Dehydroshikimate + PQQH2 (R02415, EC 1.1.5.8). Catalysed by quinate dehydrogenase (quinone): quiA (Mal48_46890).
* Indoleglycerol phosphate <=> Indole. Indoleglycerol phosphate <=> Indole + D-Glyceraldehyde 3-phosphate (R02340, EC 4.2.1.20). Catalysed by tryptophan synthase alpha chain: trpA; tryptophan synthase beta chain: trpB.
* Indole => L-Tryptophan. L-Serine + Indole <=> L-Tryptophan + H2O (R00674, EC 4.2.1.20). Catalysed by tryptophan synthase alpha chain: trpA; tryptophan synthase beta chain: trpB.
* Quinate <=> 3-Dehydroquinate. Quinate + PQQ <=> PQQH2 + 3-Dehydroquinate (R01873, EC 1.1.5.8). Catalysed by quinate dehydrogenase (quinone): quiA.

Modules complete in this genome
* Shikimate pathway, phosphoenolpyruvate + erythrose-4P => chorismate (M00022)
* Tryptophan biosynthesis, chorismate => tryptophan (M00023)
